Cell Envelope Biosynthesis in Ornatilinea apprima P3M 1
Subsystem of EMBL GEMs Ornatilinea apprima P3M 1, a genome-scale metabolic model of Ornatilinea apprima P3M 1. It holds 59 reactions and 37 genes.
The model file names no subsystems; reactions are grouped by the subsystem or pathway that their identifiers have in BiGG, VMH, KEGG or MetaCyc, so a group may be only a fragment of its pathway.

1. D-alanine-D-alanine ligase (reversible) (ALAALAr), EC 6.3.2.4
   2 D-Alanine + ATP ⇌ ADP + D-Alanyl-D-alanine + H+ + Phosphate  (cytosol)
   Genes: WP_075062345.1 or WP_075062936.1

2. UDP-N-acetylmuramoyl-L-alanyl-D-glutamyl-meso-2,6-diaminopimeloyl-D-alanyl-D-alanine synthetase (UGMDDS), EC 6.3.2.10
   D-Alanyl-D-alanine + ATP + UDP-N-acetylmuramoyl-L-alanyl-D-gamma-glutamyl-meso-2,6-diaminopimelate → ADP + H+ + Phosphate + UDP-N-acetylmuramoyl-L-alanyl-D-glutamyl-meso-2,6-diaminopimeloyl-D-alanyl-D-alanine  (cytosol)
   Genes: WP_075062337.1

3. Phospho-N-acetylmuramoyl-pentapeptide-transferase (meso-2,6-diaminopimelate) (PAPPT3), EC 2.7.8.13
   Undecaprenyl phosphate + UDP-N-acetylmuramoyl-L-alanyl-D-glutamyl-meso-2,6-diaminopimeloyl-D-alanyl-D-alanine → Undecaprenyl-diphospho-N-acetylmuramoyl-L-alanyl-D-glutamyl-meso-2,6-diaminopimeloyl-D-alanyl-D-alanine + UMP  (cytosol)
   Genes: WP_075062338.1

4. UDP-N-acetylglucosamine-N-acetylmuramyl-(pentapeptide)pyrophosphoryl-undecaprenol N-acetylglucosamine transferase (UAGPT3), EC 2.4.1.227
   UDP-N-acetyl-D-glucosamine + Undecaprenyl-diphospho-N-acetylmuramoyl-L-alanyl-D-glutamyl-meso-2,6-diaminopimeloyl-D-alanyl-D-alanine → H+ + Undecaprenyl-diphospho-N-acetylmuramoyl-(N-acetylglucosamine)-L-ala-D-glu-meso-2,6-diaminopimeloyl-D-ala-D-ala + UDP  (cytosol)
   Genes: WP_075061264.1 or WP_075062341.1

5. PBP substrate translocator (UAAGMDt)
   Undecaprenyl-diphospho-N-acetylmuramoyl-(N-acetylglucosamine)-L-ala-D-glu-meso-2,6-diaminopimeloyl-D-ala-D-ala [cytosol] ⇌ Undecaprenyl-diphospho-N-acetylmuramoyl-(N-acetylglucosamine)-L-ala-D-glu-meso-2,6-diaminopimeloyl-D-ala-D-ala [extracellular space]

6. Ethanolamine ammonia-lyase (ETHAAL), EC 4.3.1.7
   Ethanolamine → Acetaldehyde + Ammonium  (cytosol)

7. Fatty-acid-CoA thioesterase (tetradecanoate) (FACOAE140), EC 3.1.2.2
   H2O + Tetradecanoyl-CoA (n-C14:0CoA) → CoA + H+ + Tetradecanoate (n-C14:0)  (cytosol)

8. Acyl-[acyl-carrier-protein] synthetase (n-C14:0) (AACPS1), EC 6.2.1.20
   Acyl carrier protein + ATP + Tetradecanoate (n-C14:0) → AMP + Myristoyl-ACP (n-C14:0ACP) + Diphosphate  (cytosol)
   Genes: WP_082389946.1

9. Fatty-acid-CoA thioesterase (octadecenoate) (FACOAE181)
   H2O + Octadecenoyl-CoA (n-C18:1CoA) → CoA + H+ + Octadecenoate (n-C18:1)  (cytosol)

10. Acyl-[acyl-carrier-protein] synthetase  (n-C18:1) (AACPS5)
   Acyl carrier protein + ATP + Octadecenoate (n-C18:1) → AMP + Cis-octadec-11-enoyl-[acyl-carrier protein] (n-C18:1) + Diphosphate  (cytosol)
   Genes: WP_082389946.1

11. Fatty-acid-CoA ligase (tetradecenoate transport via vectoral Co-A coupling) (FACOAL141t2pp)
   ATP [cytosol] + CoA [cytosol] + H+ [periplasm] + Tetradecenoate (n-C14:1) [periplasm] → AMP [cytosol] + H+ [cytosol] + Diphosphate [cytosol] + Tetradecenoyl-CoA (n-C14:1CoA) [cytosol]

12. Fatty-acid-CoA thioesterase (tetradecenoate) (FACOAE141)
   H2O + Tetradecenoyl-CoA (n-C14:1CoA) → CoA + H+ + Tetradecenoate (n-C14:1)  (cytosol)

13. Acyl-[acyl-carrier-protein] synthetase  (n-C14:1) (AACPS2), EC 6.2.1.20
   Acyl carrier protein + ATP + Tetradecenoate (n-C14:1) → AMP + Diphosphate + Cis-tetradec-7-enoyl-[acyl-carrier protein] (n-C14:1)  (cytosol)
   Genes: WP_082389946.1

14. 3-oxoacyl-[acyl-carrier-protein] synthase (n-C16:1) (3OAS161), EC 2.3.1.41
   H+ + Malonyl-[acyl-carrier protein] + Cis-tetradec-7-enoyl-[acyl-carrier protein] (n-C14:1) → 3-oxo-cis-palm-9-eoyl-[acyl-carrier protein] + Acyl carrier protein + CO2  (cytosol)

15. 3-oxoacyl-[acyl-carrier-protein] reductase (n-C16:1) (3OAR161), EC 1.1.1.100
   3-oxo-cis-palm-9-eoyl-[acyl-carrier protein] + H+ + NADPH → (R)-3-hydroxy-cis-palm-9-eoyl-[acyl-carrier protein] + NADP+  (cytosol)
   Genes: WP_075062941.1 or WP_075063548.1 or WP_075064490.1 or WP_082389926.1

16. 3-hydroxyacyl-[acyl-carrier-protein] dehydratase (n-C16:1) (3HAD161), EC 4.2.1.61
   (R)-3-hydroxy-cis-palm-9-eoyl-[acyl-carrier protein] → H2O + Trans-3-cis-9-palmitoleoyl-[acyl-carrier protein]  (cytosol)

17. Enoyl-[acyl-carrier-protein] reductase (NADPH) (n-C16:1) (EAR161y), EC 1.3.1.10
   H+ + NADPH + Trans-3-cis-9-palmitoleoyl-[acyl-carrier protein] → Cis-hexadec-9-enoyl-[acyl-carrier protein] (n-C16:1) + NADP+  (cytosol)

18. Acyl-[acyl-carrier-protein] synthetase  (n-C16:0) (AACPS3), EC 6.2.1.20
   Acyl carrier protein + ATP + Hexadecanoate (n-C16:0) → AMP + Palmitoyl-ACP (n-C16:0ACP) + Diphosphate  (cytosol)
   Genes: WP_082389946.1

19. Acyl-[acyl-carrier-protein] synthetase  (n-C16:1) (AACPS4)
   Acyl carrier protein + ATP + Hexadecenoate (n-C16:1) → AMP + Cis-hexadec-9-enoyl-[acyl-carrier protein] (n-C16:1) + Diphosphate  (cytosol)
   Genes: WP_082389946.1

20. Acyl-[acyl-carrier-protein] synthetase  (n-C18:0) (AACPS6), EC 6.2.1.20
   Acyl carrier protein + ATP + Octadecanoate (n-C18:0) → AMP + Octadecanoyl-ACP (n-C18:0ACP) + Diphosphate  (cytosol)
   Genes: WP_082389946.1

21. Acyl-[acyl-carrier-protein] synthetase  (n-C12:0) (AACPS7), EC 6.2.1.
   Acyl carrier protein + ATP + Dodecanoate (n-C12:0) → AMP + Dodecanoyl-ACP (n-C12:0ACP) + Diphosphate  (cytosol)
   Genes: WP_082389946.1

22. 3-oxoacyl-[acyl-carrier-protein] synthase (n-C14:0) (3OAS140), EC 2.3.1.86
   Dodecanoyl-ACP (n-C12:0ACP) + H+ + Malonyl-[acyl-carrier protein] → 3-Oxotetradecanoyl-[acyl-carrier protein] + Acyl carrier protein + CO2  (cytosol)

23. 3-oxoacyl-[acyl-carrier-protein] reductase (n-C14:0) (3OAR140), EC 2.3.1.86
   3-Oxotetradecanoyl-[acyl-carrier protein] + H+ + NADPH ⇌ (R)-3-Hydroxytetradecanoyl-[acyl-carrier protein] + NADP+  (cytosol)
   Genes: WP_075062941.1 or WP_075063548.1 or WP_075064490.1 or WP_082389926.1

24. Acyl-[acyl-carrier-protein] synthetase  (n-C10:0) (AACPS8), EC 6.2.1.20
   Acyl carrier protein + ATP + Decanoate (n-C10:0) → AMP + Decanoyl-ACP (n-C10:0ACP) + Diphosphate  (cytosol)
   Genes: WP_082389946.1

25. Fatty-acyl-ACP hydrolase (FA100ACPHi), EC 3.1.2.21
   Decanoyl-ACP (n-C10:0ACP) + H2O → Acyl carrier protein + Decanoate (n-C10:0) + H+  (cytosol)

26. Acyl-[acyl-carrier-protein] synthetase  (n-C8:0) (AACPS9), EC 6.2.1.
   Acyl carrier protein + ATP + Octanoate (n-C8:0) → AMP + Octanoyl-ACP (n-C8:0ACP) + Diphosphate  (cytosol)
   Genes: WP_082389946.1

27. Fatty-acyl-ACP hydrolase (FA80ACPHi), EC 3.1.2.21
   H2O + Octanoyl-ACP (n-C8:0ACP) → Acyl carrier protein + H+ + Octanoate (n-C8:0)  (cytosol)

28. Fatty-acid-CoA ligase (hexadecenoate transport via vectoral Co-A coupling) (FACOAL161t2pp)
   ATP [cytosol] + CoA [cytosol] + H+ [periplasm] + Hexadecenoate (n-C16:1) [periplasm] → AMP [cytosol] + H+ [cytosol] + Hexadecenoyl-CoA (n-C16:1CoA) [cytosol] + Diphosphate [cytosol]

29. Fatty-acid-CoA thioesterase (hexadecenoate) (FACOAE161)
   H2O + Hexadecenoyl-CoA (n-C16:1CoA) → CoA + H+ + Hexadecenoate (n-C16:1)  (cytosol)

30. Glucosamine-1-phosphate N-acetyltransferase (G1PACT), EC 2.3.1.157
   Acetyl-CoA + D-Glucosamine 1-phosphate → N-Acetyl-D-glucosamine 1-phosphate + CoA + H+  (cytosol)
   Genes: WP_075063005.1 or WP_082389796.1

31. UDP-N-acetylglucosamine diphosphorylase (UAGDP), EC 2.7.7.23
   N-Acetyl-D-glucosamine 1-phosphate + H+ + UTP → Diphosphate + UDP-N-acetyl-D-glucosamine  (cytosol)
   Genes: WP_075063005.1 or WP_082389796.1

32. UDP-N-acetylglucosamine 1-carboxyvinyltransferase (UAGCVT), EC 2.5.1.7
   Phosphoenolpyruvate + UDP-N-acetyl-D-glucosamine → Phosphate + UDP-N-acetyl-3-O-(1-carboxyvinyl)-D-glucosamine  (cytosol)
   Genes: WP_075063590.1

33. UDP-N-acetylenolpyruvoylglucosamine reductase (UAPGR), EC 1.3.1.98
   H+ + NADPH + UDP-N-acetyl-3-O-(1-carboxyvinyl)-D-glucosamine → NADP+ + UDP-N-acetylmuramate  (cytosol)
   Genes: WP_075062344.1

34. UDP-N-acetylmuramoyl-L-alanine synthetase (UAMAS), EC 6.3.2.8
   L-Alanine + ATP + UDP-N-acetylmuramate → ADP + H+ + Phosphate + UDP-N-acetylmuramoyl-L-alanine  (cytosol)
   Genes: WP_075062343.1

35. UDP-N-acetylmuramoyl-L-alanyl-D-glutamate synthetase (UAMAGS), EC 6.3.2.9
   ATP + D-Glutamate + UDP-N-acetylmuramoyl-L-alanine → ADP + H+ + Phosphate + UDP-N-acetylmuramoyl-L-alanyl-D-glutamate  (cytosol)
   Genes: WP_075062339.1

36. UDP-N-acetylmuramoyl-L-alanyl-D-glutamyl-meso-2,6-diaminopimelate synthetase (UAAGDS), EC 6.3.2.13
   Meso-2,6-Diaminoheptanedioate + ATP + UDP-N-acetylmuramoyl-L-alanyl-D-glutamate → ADP + H+ + Phosphate + UDP-N-acetylmuramoyl-L-alanyl-D-gamma-glutamyl-meso-2,6-diaminopimelate  (cytosol)
   Genes: WP_075063333.1

37. Alpha-D-glucose cytidylyltransferase (G1PCTYT), EC 2.7.7.33
   CTP + D-Glucose 1-phosphate + H+ ⇌ Diphosphate + CDP-glucose  (cytosol)

38. CDP glucose 4 6 dehydratase (CDPGLC46DH), EC 4.2.1.45
   CDP-glucose → H2O + CDP-4-dehydro-6-deoxy-D-glucose  (cytosol)

39. CDP 4 dehydro 6 deoxyglucose reductase (CDP4D6DGLCRx)
   H+ + NADH + CDP-4-dehydro-6-deoxy-D-glucose → H2O + NAD+ + CDP-4-dehydro-3-6-dideoxy-D-glucose  (cytosol)

40. CDP abequose synthase (CDPABEQS)
   H+ + NADH + CDP-4-dehydro-3-6-dideoxy-D-glucose → NAD+ + CDP-abequose  (cytosol)

41. Abequosyl transferase (UDCPAT)
   CDP-abequose + Undecaprenyl diphosphate galactose-rhamnose-mannose → CDP + H+ + Undecaprenyl diphosphate galactose-rhamnose-mannose-abequose  (cytosol)

42. O-antigen Acetyl-Transferase (OACT)
   Acetyl-CoA + Undecaprenyl diphosphate galactose-rhamnose-mannose-abequose → CoA + Undecaprenyl diphosphate galactose-rhamnose-mannose-abequose-acetyl  (cytosol)

43. Glucose-1-phosphate thymidylyltransferase (G1PTT), EC 2.7.7.24
   DTTP + D-Glucose 1-phosphate + H+ → DTDPglucose + Diphosphate  (cytosol)
   Genes: WP_075062157.1 or WP_075063273.1

44. DTDPglucose 4,6-dehydratase (TDPGDH), EC 4.2.1.46
   DTDPglucose → DTDP-4-dehydro-6-deoxy-D-glucose + H2O  (cytosol)
   Genes: WP_075062114.1 or WP_075062141.1 or WP_075062156.1 or WP_075062524.1 or WP_075064074.1

45. DTDP-4-dehydrorhamnose 3,5-epimerase (TDPDRE), EC 5.1.3.13
   DTDP-4-dehydro-6-deoxy-D-glucose → DTDP-4-dehydro-6-deoxy-L-mannose  (cytosol)
   Genes: WP_075062155.1

46. DTDP-4-dehydrorhamnose reductase (TDPDRR), EC 1.1.1.133
   DTDP-4-dehydro-6-deoxy-L-mannose + H+ + NADPH → DTDP-L-rhamnose + NADP+  (cytosol)
   Genes: WP_075062158.1

47. Rhamnosyl transferase (UDCPRT)
   DTDP-L-rhamnose + Undecaprenyl diphosphate galactose → DTDP + H+ + Undecaprenyl diphosphate galactose-rhamnose  (cytosol)

48. Mannosyl transferase (UDCPMT)
   GDP-D-mannose + Undecaprenyl diphosphate galactose-rhamnose → GDP + H+ + Undecaprenyl diphosphate galactose-rhamnose-mannose  (cytosol)

49. UTP-glucose-1-phosphate uridylyltransferase (irreversible) (GALUi), EC 2.7.7.9
   D-Glucose 1-phosphate + H+ + UTP → Diphosphate + UDPglucose  (cytosol)
   Genes: WP_082389796.1

50. UDPglucose 6-dehydrogenase (UDPGD), EC 1.1.1.22
   H2O + 2 NAD+ + UDPglucose → 3 H+ + 2 NADH + UDP-D-glucuronate  (cytosol)
   Genes: WP_075061614.1 or WP_082389802.1

51. Glutamine-fructose-6-phosphate transaminase (GF6PTA), EC 2.6.1.16
   D-Fructose 6-phosphate + L-Glutamine → D-Glucosamine 6-phosphate + L-Glutamate  (cytosol)
   Genes: WP_075061052.1 or WP_075062692.1 or WP_075062746.1

52. Phosphoglucosamine mutase (PGAMT), EC 5.4.2.10
   D-Glucosamine 1-phosphate ⇌ D-Glucosamine 6-phosphate  (cytosol)
   Genes: WP_075061027.1

53. Glutamate racemase (GLUR), EC 5.1.1.3
   D-Glutamate ⇌ L-Glutamate  (cytosol)
   Genes: WP_082390169.1

54. Myo-inositol 1-phosphatase (MI1PP), EC 3.1.3.25
   H2O + 1D-myo-Inositol 1-phosphate → Myo-Inositol + Phosphate  (cytosol)

55. Undecaprenyl-diphosphatase (UDCPDP)
   H2O + Undecaprenyl diphosphate → H+ + Phosphate + Undecaprenyl phosphate  (cytosol)
   Genes: WP_075063201.1

56. Undecaprenol-phosphate galactosephosphotransferase (UDCPGT)
   2 H+ + Undecaprenyl phosphate + UDPgalactose → UMP + Undecaprenyl diphosphate galactose  (cytosol)

57. Undecaprenyl-diphosphatase (periplasm) (UDCPDPex)
   H2O + Undecaprenyl diphosphate → H+ + Phosphate + Undecaprenyl phosphate  (extracellular space)
   Genes: WP_075063201.1

58. GDP-mannose phyrophosphatase (GDPMNP), EC 3.6.1.21
   GDP-D-mannose + H2O → GMP + 2 H+ + D-Mannose 1-phosphate  (cytosol)

59. Mannose-1-phosphate guanylyltransferase (GDP) (MAN1PT2), EC 2.7.7.22
   GDP + H+ + D-Mannose 1-phosphate → GDP-D-mannose + Phosphate  (cytosol)
   Genes: WP_075062514.1 or WP_082390086.1

Genes: WP_075062941.1, WP_075063548.1, WP_075064490.1, WP_082389926.1, WP_082389946.1, WP_075062345.1, WP_075062936.1, WP_075063005.1, WP_082389796.1, WP_075062157.1, WP_075063273.1, WP_075061052.1, WP_075062692.1, WP_075062746.1, WP_082390169.1, WP_075062514.1, WP_082390086.1, WP_075062338.1, WP_075061027.1, WP_075062155.1, WP_075062158.1, WP_075062114.1, WP_075062141.1, WP_075062156.1, WP_075062524.1, WP_075064074.1, WP_075063333.1, WP_075063590.1, WP_075061264.1, WP_075062341.1, WP_075062339.1, WP_075062343.1, WP_075062344.1, WP_075063201.1, WP_075061614.1, WP_082389802.1, WP_075062337.1